A KEGG organism pathway
Organism: Danio rerio (zebrafish) (Eukaryotes > Animals > Fishes > Cypriniformes)
Genes are placed on KEGG's reference pathway by orthology. The organism may not use every step.

## Interactions and regulation
- lfng/rfng/mfng activates and inhibits notch1a group (notch1a, notch2, notch3, notch1b).
- notch1a group activates dtx4b group (dtx4b, dtx1, dtx3, dtx2, dtx4a, si:dkey-3h3.3).
- notch1a group is linked to rbpja/rbpjl/rbpjb via Notch intracellular domain.
- rbpja/rbpjl/rbpjb induces expression of her4.2 group (her4.2, her4.4, her15.1, hes4, hes1, her2, her15.2, her12), heyl/hey1/hey2 and nrarpa/nrarpb.
- rbpja/rbpjl/rbpjb binds snw1.
- dlc group (dlc, dla, dldh, dlb, dll4) activates notch1a group.
- jag1a group (jag1a, jag2b, jag1b, jag2a) activates and inhibits notch1a group.
- adam17a/adam17b activates notch1a group.
- numbl/numb inhibits notch1a group.
- itchb/itcha inhibits notch1a group by ubiquitination.
- The complex of aph1b/zgc:114200 + psen1/psen2 + psenen + ncstn activates notch1a group.
- The complex of kat2a group (kat2a, ep300a, kat2b, ep300b, crebbpa, crebbpb) + maml2/maml3/maml1 activates rbpja/rbpjl/rbpjb.
- dvl3b group (dvl3b, dvl2, dvl1b, dvl1a, dvl3a) inhibits notch1a group.
- spen/si:ch1073-335m2.2 inhibits rbpja/rbpjl/rbpjb.
- The complex of hdac1 + ctbp2l group (ctbp2l, ctbp1l, ctbp2a, ctbp1) inhibits rbpja/rbpjl/rbpjb.
- hes4/hes1 inhibits rbpja/rbpjl/rbpjb.
- The complex of hdac1 + tle3b group (tle3b, tle3a, tle2b, tle2a) inhibits rbpja/rbpjl/rbpjb.
- The complex of hdac1 + cirsr + ncor2 inhibits rbpja/rbpjl/rbpjb.
- nrarpa/nrarpb inhibits rbpja/rbpjl/rbpjb.
- atxn1a group (atxn1a, atxn1b, zmp:0000000926, atxn1l) inhibits rbpja/rbpjl/rbpjb.

## Genes
- tle3b (100007463): transducin-like enhancer protein 3-B [K04497]
- dtx4b (100037355): E3 ubiquitin-protein ligase DTX4 [K06058; EC 2.3.2.27]
- si:dkey-3h3.3 (100144568): uncharacterized protein LOC100144568 [K06058; EC 2.3.2.27]
- her4.2 (100148329): hairy-related 4, tandem duplicate 2 [K06055]
- her4.4 (100149066): hairy-related 4, tandem duplicate 4 [K06055]
- dvl3b (100149082): segment polarity protein dishevelled homolog DVL-3 isoform X1 [K02353]
- her4.1 (100149863): hairy-related 4, tandem duplicate 1 [K06055]
- maml2 (100329328): mastermind-like protein 2 [K06061]
- itchb (100330031): itchy E3 ubiquitin protein ligase B [K05632; EC 2.3.2.26]
- itcha (100331274): itchy E3 ubiquitin protein ligase A [K05632; EC 2.3.2.26]
- her15.1 (100534909): hairy and enhancer of split-related 15, tandem duplicate 1 [K06055]
- dtx1 (101885597): E3 ubiquitin-protein ligase DTX1 [K06058; EC 2.3.2.27]
- maml3 (101886283): mastermind-like protein 3 [K06061]
- jag1a (140421): protein jagged-1a precursor [K06052]
- jag2b (140422): protein jagged-2b precursor [K21635]
- jag1b (140423): protein jagged-1b precursor [K06052]
- hes4 (140613): hairy-related 9 [K06054]
- hdac1 (192302): histone deacetylase 1 [K06067; EC 3.5.1.98]
- dlc (30120): delta-like protein C precursor [K06051]
- dla (30131): delta-like protein A precursor [K06051]
- dldh (30138): delta-like protein D precursor [K06051]
- dlb (30141): delta-like protein B precursor [K06051]
- lfng (30158): beta-1,3-N-acetylglucosaminyltransferase lunatic fringe precursor [K05948; EC 2.4.1.222]
- tle3a (30206): transducin-like enhancer protein 3-A isoform 1 [K04497]
- psen1 (30221): presenilin-1 [K04505; EC 3.4.23.-]
- hes1 (30288): hairy-related 6 [K06054]
- her2 (30300): hairy-related 2 [K06055]
- her4.5 (30301): hairy-related 4, tandem duplicate 5 [K06055]
- notch1a (30718): neurogenic locus notch homolog protein 1 precursor [K02599]
- snw1 (321852): SNW domain-containing protein 1 [K06063]
- si:ch1073-335m2.2 (322667): Msx2-interacting protein [K25100]
- dvl2 (323630): segment polarity protein dishevelled homolog DVL-2 [K02353]
- adam17a (324142): disintegrin and metalloproteinase domain-containing protein 17a precursor [K06059; EC 3.4.24.86]
- heyl (335134): hairy/enhancer-of-split related with YRPW motif-like protein [K09091]
- nrarpa (353224): notch-regulated ankyrin repeat-containing protein A [K26480]
- nrarpb (353225): notch-regulated ankyrin repeat-containing protein B [K26480]
- her15.2 (359836): hairy and enhancer of split-related 15, tandem duplicate 2 [K06055]
- rbpja (386772): recombination signal binding protein for immunoglobulin kappa J region A [K06053]
- aph1b (386808): gamma-secretase subunit Aph-1b [K06172]
- dtx3 (393500): probable E3 ubiquitin-protein ligase DTX3 [K06058; EC 2.3.2.27]
- psenen (402810): gamma-secretase subunit PEN-2 [K06170]
- her12 (402914): hairy-related 12 [K06055]
- rfng (414848): beta-1,3-N-acetylglucosaminyltransferase radical fringe [K05948; EC 2.4.1.222]
- mfng (493633): beta-1,3-N-acetylglucosaminyltransferase manic fringe [K05948; EC 2.4.1.222]
- ncstn (494449): nicastrin precursor [K06171]
- numbl (497616): numb-like protein [K06057]
- rbpjl (503870): recombining binding protein suppressor of hairless-like protein [K06053]
- spen (503940): msx2-interacting protein isoform X1 [K25100]
- ctbp2l (548605): C-terminal binding protein 2, like isoform X1 [K04496; EC 1.1.1.428]
- cirsr (553421): corepressor interacting with RBPJ 1 [K06066]
- kat2a (555517): histone acetyltransferase KAT2A [K06062; EC 2.3.1.48]
- atxn1a (557340): ataxin-1a [K23616]
- ep300a (559273): histone acetyltransferase p300 isoform X1 [K04498; EC 2.3.1.48]
- zgc:114200 (559336): Gamma-secretase subunit Aph-1b-like [K06172]
- dvl1b (560032): segment polarity protein dishevelled homolog DVL-1b [K02353]
- adam17b (560657): disintegrin and metalloproteinase domain-containing protein 17 [K06059; EC 3.4.24.86]
- ncor2 (561503): nuclear receptor corepressor 2 isoform X2 [K06065]
- rbpjb (563306): recombination signal binding protein for immunoglobulin kappa J region B [K06053]
- dll4 (563920): delta-like protein 4 precursor [K06051]
- kat2b (563942): histone acetyltransferase KAT2B [K06062; EC 2.3.1.48]
- tle2b (564019): transducin-like enhancer protein 4 isoform X1 [K04497]
- tle2a (565013): transducin-like enhancer protein 2a [K04497]
- ep300b (565612): histone acetyltransferase p300 isoform X1 [K04498; EC 2.3.1.48]
- atxn1b (565841): ataxin-1 [K23616]
- jag2a (566455): protein jagged-2 isoform X2 [K21635]
- crebbpa (566841): CREB-binding protein isoform X1 [K04498; EC 2.3.1.48]
- crebbpb (567111): CREB binding protein b [K04498; EC 2.3.1.48]
- maml1 (567335): mastermind-like protein 1 isoform X1 [K06061]
- dtx2 (568626): probable E3 ubiquitin-protein ligase DTX2 [K06058; EC 2.3.2.27]
- dvl1a (569863): segment polarity protein dishevelled homolog DVL-1 isoform X1 [K02353]
- dtx4a (570481): E3 ubiquitin-protein ligase DTX4a [K06058; EC 2.3.2.27]
- zmp:0000000926 (571706): ataxin-1 [K23616]
- hey1 (58008): hairy/enhancer-of-split related with YRPW motif protein 1 [K09091]
- psen2 (58026): presenilin-2 [K04522; EC 3.4.23.-]
- notch2 (58065): neurogenic locus notch homolog protein 2 precursor [K20994]
- notch3 (58066): neurogenic locus notch homolog protein 3 precursor [K20995]
- hey2 (58146): hairy/enhancer-of-split related with YRPW motif protein 2 [K09091]
- ctbp1l (65229): C-terminal-binding protein 1 [K04496; EC 1.1.1.428]
- ctbp2a (65230): C-terminal-binding protein 2a isoform 1 [K04496; EC 1.1.1.428]
- ctbp1 (678649): C-terminal-binding protein 1 [K04496; EC 1.1.1.428]
- numb (692064): protein numb homolog [K06057]
- her4.3 (792198): hairy-related 4, tandem duplicate 3 [K06055]
- atxn1l (793927): ataxin-1-like [K23616]
- notch1b (794892): neurogenic locus notch homolog protein 1b precursor [K02599]
- dvl3a (80972): segment polarity protein dishevelled homolog DVL-3a [K02353]

## Compounds on the reference map, across all species
Notch intracellular domain

This pathway is Notch signaling pathway - Danio rerio (zebrafish).
KEGG pathway dre04330
Class: Environmental Information Processing > Signal transduction

The Notch signaling pathway is an evolutionarily conserved, intercellular signaling mechanism essential for proper embryonic development in all metazoan organisms in the Animal kingdom. The Notch proteins (Notch1-Notch4 in vertebrates) are single-pass receptors that are activated by the Delta (or Delta-like) and Jagged/Serrate families of membrane-bound ligands. They are transported to the plasma membrane as cleaved, but otherwise intact polypeptides. Interaction with ligand leads to two additional proteolytic cleavages that liberate the Notch intracellular domain (NICD) from the plasma membrane. The NICD translocates to the nucleus, where it forms a complex with the DNA binding protein CSL, displacing a histone deacetylase (HDAc)-co-repressor (CoR) complex from CSL. Components of an activation complex, such as MAML1 and histone acetyltransferases (HATs), are recruited to the NICD-CSL complex, leading to the transcriptional activation of Notch target genes.

## Related pathways
- MAPK signaling pathway

## References
- Hansson EM et al. Notch signaling in development and disease. Semin Cancer Biol 14:320-8 (2004) doi:10.1016/j.semcancer.2004.04.011
- Callahan R and Egan SE. Notch signaling in mammary development and oncogenesis. J Mammary Gland Biol Neoplasia 9:145-63 (2004) doi:10.1023/B:JOMG.0000037159.63644.81
- Zweidler-McKay PA and Pear WS. Notch and T cell malignancy. Semin Cancer Biol 14:329-40 (2004) doi:10.1016/j.semcancer.2004.04.012
- Wu L and Griffin JD. Modulation of Notch signaling by mastermind-like (MAML) transcriptional co-activators and their involvement in tumorigenesis. Semin Cancer Biol 14:348-56 (2004) doi:10.1016/j.semcancer.2004.04.014
- Tsukumo S and Yasutomo K. Notch governing mature T cell differentiation. J Immunol 173:7109-13 (2004) doi:10.4049/jimmunol.173.12.7109
- Haltiwanger RS. Regulation of signal transduction pathways in development by glycosylation. Curr Opin Struct Biol 12:593-8 (2002) doi:10.1016/S0959-440X(02)00371-8
- Koo EH and Kopan R. Potential role of presenilin-regulated signaling pathways in sporadic neurodegeneration. Nat Med 10 Suppl:S26-33 (2004) doi:10.1038/nm1065
- Okano H et al. Musashi: a translational regulator of cell fate. J Cell Sci 115:1355-9 (2002)
- Haltiwanger RS and Stanley P. Modulation of receptor signaling by glycosylation: fringe is an O-fucose-beta1,3-N-acetylglucosaminyltransferase. Biochim Biophys Acta 1573:328-35 (2002) doi:10.1016/S0304-4165(02)00400-2
- Das G et al. The atypical cadherin Flamingo links Frizzled and Notch signaling in planar polarity establishment in the Drosophila eye. Dev Cell 2:655-66 (2002) doi:10.1016/S1534-5807(02)00147-8
- Cooper MT and Bray SJ. Frizzled regulation of Notch signalling polarizes cell fate in the Drosophila eye. Nature 397:526-30 (1999) doi:10.1038/17395
- Tanigaki K et al. Regulation of B cell development by Notch/RBP-J signaling. Semin Immunol 15:113-9 (2003) doi:10.1016/S1044-5323(03)00008-3
- Tabaja N et al. Structure-function analysis of RBP-J-interacting and tubulin-associated (RITA) reveals regions critical for repression of Notch target genes. J Biol Chem 292:10549-10563 (2017) doi:10.1074/jbc.M117.791707
